Proline biosynthesis I

Organism: Manihot esculenta
Source: Plant Reactome R-MES-1119631; GO: L-proline biosynthetic process (GO:0055129)

Inferred computationally, by protein orthology, from the curated rice pathway; names of forms and residue numbers follow that pathway's proteins.

Parent pathway: Amino acid biosynthesis

Steps:

Reaction 1: pyrroline-5-carboxylate reductase
Inputs: 1PYR-5COOH + NAD(P)H + H+
Outputs: L-Pro + NAD(P)+
Compartment: cytosol
Enzyme or catalyst: LOC110622647, pyrroline-5-carboxylate reductase activity (EC 1.5.1.2)
Where:
  1PYR-5COOH = (S)-1-pyrroline-5-carboxylate
  NAD(P)H = any of NADH, NADPH
  L-Pro = L-proline zwitterion
  NAD(P)+ = any of NAD+, NADP+

Genes (1): LOC110622647